N(7)-methylguanine-tRNA biosynthesis in Chara braunii

Class: tRNA modification. Proteins placed by automatic annotation (unreviewed entries).

Member: tRNA (guanine(46)-N(7))-methyltransferase (EC 2.1.1.33). Genes: CBR_g63067 (A0A388K8V9)
  guanosine(46) in tRNA + S-adenosyl-L-methionine = N(7)-methylguanosine(46) in tRNA + S-adenosyl-L-homocysteine [RHEA:42708]
Other members. Genes: CBR_g19915 (A0A388KZ77)
